A KEGG organism pathway
Organism: Phycobium rhodophyticola (Prokaryotes > Bacteria > Alphaproteobacteria > Phycobium)
Genes are placed on KEGG's reference pathway by orthology. The organism may not use every step.
Only part of this genome's gene assignments is listed here.

Reactions
* Malonyl-[acp] methyl ester => 3-Ketoglutaryl-[acp] methyl ester. Malonyl-[acp] methyl ester + Malonyl-[acyl-carrier protein] <=> 3-Ketoglutaryl-[acp] methyl ester + CO2 + Acyl-carrier protein (R10115, EC 2.3.1.179, 2.3.1.41). Catalysed by 3-oxoacyl-[acyl-carrier-protein] synthase I: fabB (N4R57_05815); 3-oxoacyl-[acyl-carrier-protein] synthase II: fabF (N4R57_12340).
* Glutaryl-[acp] methyl ester => 3-Ketopimeloyl-[acp] methyl ester. Glutaryl-[acp] methyl ester + Malonyl-[acyl-carrier protein] <=> 3-Ketopimeloyl-[acp] methyl ester + CO2 + Acyl-carrier protein (R10119, EC 2.3.1.179, 2.3.1.41). Catalysed by 3-oxoacyl-[acyl-carrier-protein] synthase I: fabB; 3-oxoacyl-[acyl-carrier-protein] synthase II: fabF.

Name of this pathway: Biotin metabolism - Phycobium rhodophyticola
KEGG pathway prhd00780
Class: Metabolism > Metabolism of cofactors and vitamins

Biotin (vitamin H or vitamin B7) is the essential cofactor of biotin-dependent carboxylases, such as pyruvate carboxylase and acetyl-CoA carboxylase. Mammals cannot synthesize biotin, while in bacteria, fungi, and plants it is synthesized from pimelate thioester through different pathways. In E. coli and many organisms, pimelate thioester is derived from malonyl-ACP. The pathway starts with the methylation to malonyl-ACP methyl ester, followed by the fatty acid chain elongation cycle to form pimeloyl-ACP methyl ester, which is then demethylated to form pimeloyl-ACP. Pimeloyl-ACP is converted to biotin through the final four steps in the biotin bicyclic ring assembly, which are conserved among biotin-producing organisms. In B. subtilis, biotin is derived from pimeloyl-ACP formed by oxidative cleavage of long-chain acyl-ACPs. Some bacteria synthesize biotin from pimeloyl-CoA derived from pimelate. Biotin is covalently attached to biotin-dependent carboxylase by biotin protein ligase, also known as holocarboxylase synthase in mammals, to form an active holocarboxylase. After degradation of the biotinylated carboxylase into biocytin, it is further degraded by biotinidase to release free biotin, which is recycled in holocarboxylase synthesis. Biotin is catabolized by beta-oxidation of the valeric acid side chain or oxidation of sulfur in the heterocyclic ring.
